CMP-3-deoxy-D-manno-octulosonate biosynthesis in Thiorhodococcus mannitoliphagus

Class: Nucleotide-sugar biosynthesis. Proteins placed by automatic annotation (unreviewed entries).

Sub-pathway: CMP-3-deoxy-D-manno-octulosonate from 3-deoxy-D-manno-octulosonate and CTP
Step 1 of 1: 3-deoxy-manno-octulosonate cytidylyltransferase (EC 2.7.7.38). Genes: kdsB (G3480_14635, A0A6P1DVL5)
  3-deoxy-alpha-D-manno-oct-2-ulosonate + CTP = CMP-3-deoxy-beta-D-manno-octulosonate + diphosphate [RHEA:23448]
